Atrazine degradation in Bradyrhizobium frederickii

Class: Xenobiotic degradation. Proteins placed by automatic annotation (unreviewed entries).

Sub-pathway: biuret from cyanurate
Step 1 of 1: cyanuric acid amidohydrolase (EC 3.5.2.15). Genes: E4K66_27835 (A0A4Y9KVD3)
  cyanurate + H2O = 1-carboxybiuret + H(+) [RHEA:70363]
